Tetrahydrofolate biosynthesis in Paenirhizobium selenitireducens ATCC BAA-1503

Class: Cofactor biosynthesis. Proteins placed by automatic annotation (unreviewed entries).

Sub-pathway: 2-amino-4-hydroxy-6-hydroxymethyl-7,8-dihydropteridine diphosphate from 7,8-dihydroneopterin triphosphate
Step 3 of 4: dihydroneopterin aldolase (EC 4.1.2.25). Genes: RHIZ70_2220 (A0A376AFB0)
  7,8-dihydroneopterin = 6-hydroxymethyl-7,8-dihydropterin + glycolaldehyde [RHEA:10540]

Sub-pathway: 7,8-dihydrofolate from 2-amino-4-hydroxy-6-hydroxymethyl-7,8-dihydropteridine diphosphate and 4-aminobenzoate
Step 1 of 2: dihydropteroate synthase (EC 2.5.1.15). Genes: RHIZ70_2219 (A0A376AF95)
  (7,8-dihydropterin-6-yl)methyl diphosphate + 4-aminobenzoate = 7,8-dihydropteroate + diphosphate [RHEA:19949]
Step 2 of 2: tetrahydrofolate synthase (EC 6.3.2.17). Genes: RHIZ70_4490 (A0A376ALU8)
  (6S)-5,6,7,8-tetrahydrofolyl-(gamma-L-Glu)(n) + L-glutamate + ATP = (6S)-5,6,7,8-tetrahydrofolyl-(gamma-L-Glu)(n+1) + ADP + phosphate + H(+) [RHEA:10580]

Sub-pathway: 5,6,7,8-tetrahydrofolate from 7,8-dihydrofolate
Step 1 of 1: dihydrofolate reductase (EC 1.5.1.3). Genes: RHIZ70_2090 (A0A376AEY2)
  (6S)-5,6,7,8-tetrahydrofolate + NADP(+) = 7,8-dihydrofolate + NADPH + H(+) [RHEA:15009]

Not placed at a step:
Other members. Genes: RHIZ70_2221 (A0A376AGB0)
